Organism: Pan troglodytes

Ligands in cell-cell communication lists:
MEPE: listed by ConnectomeDB2025; inferred from the human pair; PMID 15664000

Receptor: PHEX